A KEGG organism pathway
Organism: Enterobacter soli (Prokaryotes > Bacteria > Enterobacteria > Enterobacter)
Derived from the reference map by orthology, which does not show that the pathway is active here.

## Genes
- Entas_4072: peptidyl-prolyl cis-trans isomerase cyclophilin type [K03767; EC 5.2.1.8]

Name of this pathway: Viral life cycle - HIV-1 - Enterobacter soli
KEGG pathway eas03250
Class: Genetic Information Processing > Information processing in viruses
